Organism: Paenibacillus oryzae. Proteins placed by automatic annotation (unreviewed entries).

Sub-pathway: IMP from hypoxanthine
Step 1 of 1: hypoxanthine phosphoribosyltransferase (EC 2.4.2.8). Genes: A7K91_21500 (A0A1A5YSB8)
  IMP + diphosphate = hypoxanthine + 5-phospho-alpha-D-ribose 1-diphosphate [RHEA:17973]
  GMP + diphosphate = guanine + 5-phospho-alpha-D-ribose 1-diphosphate [RHEA:25424]

Pathway: IMP biosynthesis via salvage pathway (purine metabolism) in Paenibacillus oryzae.
